Phosphatidylglycerol biosynthesis in Didymella exigua CBS 183.55

Class: Phospholipid metabolism. Proteins placed by automatic annotation (unreviewed entries).

Sub-pathway: phosphatidylglycerol from CDP-diacylglycerol
Step 1 of 2: CDP-diacylglycerol--glycerol-3-phosphate 1-phosphatidyltransferase (EC 2.7.8.5). Genes: M421DRAFT_415796 (A0A6A5S0Q5)
  a CDP-1,2-diacyl-sn-glycerol + sn-glycerol 3-phosphate = a 1,2-diacyl-sn-glycero-3-phospho-(1'-sn-glycero-3'-phosphate) + CMP + H(+) [RHEA:12593]
